Organism: Oryza brachyantha
Source: MapMan bin assignment (PLAZA 5.0)

Bifunctional and pyrophosphorylase (1):
OB03G11140

MapMan bin: Carbohydrate metabolism > nucleotide sugar biosynthesis > GDP-L-fucose biosynthesis > salvage biosynthesis
Identifier: 3.13.2.2
Parent bin: Carbohydrate metabolism > nucleotide sugar biosynthesis > GDP-L-fucose biosynthesis
Child terms with annotated genes: Carbohydrate metabolism > nucleotide sugar biosynthesis > GDP-L-fucose biosynthesis > salvage biosynthesis > bifunctional L-fucokinase and GDP-L-fucose pyrophosphorylase (1)
